Organism: Roseivivax halodurans JCM 10272. Proteins placed by automatic annotation (unreviewed entries).

Other members. Genes: OCH239_21605 (X7EET2)

Pathway: acetoin degradation (ketone degradation) in Roseivivax halodurans JCM 10272.
